A KEGG organism pathway
Organism: Patella vulgata (common limpet) (Eukaryotes > Animals > other Protostomes > Mollusks)
Genes are placed on KEGG's reference pathway by orthology. The organism may not use every step.
Only part of this genome's gene assignments is listed here.

[Genes]
126817398: eukaryotic translation initiation factor 2 subunit 1 [K03237]
126815705: translation initiation factor 2 subunit 2 [K03238]
126824251: translation initiation factor eIF-2B subunit alpha [K03239]
126830947: translation initiation factor eIF-2B subunit epsilon [K03240]
126817598: translation initiation factor eIF-2B subunit gamma [K03241]
126810249: translation initiation factor 2 subunit 3 [K03242]
126808582: translation initiation factor eIF-2B subunit delta [K03680]
126818267: translation initiation factor eIF-2B subunit beta [K03754]
126816163: molecular chaperone DnaK [K04043]
126832671: chaperonin GroEL [K04077; EC 5.6.1.7]
126821357: heat shock protein HSP 90-beta [K04079]
126814937: uncharacterized protein LOC126814937 [K06269; EC 3.1.3.16]
126823341: serine/threonine-protein phosphatase alpha-2 isoform [K06269; EC 3.1.3.16]
126827035: serine/threonine-protein kinase mTOR [K07203; EC 2.7.11.1]
126810043: regulatory-associated protein of mTOR isoform X1 [K07204]
126821656: putative glutathione-specific gamma-glutamylcyclotransferase 2 [K07232; EC 4.3.2.7]
126810501: target of rapamycin complex subunit lst8 [K08266]
126817890: ATP-dependent Lon protease [K08675; EC 3.4.21.53]
126815785: eukaryotic translation initiation factor 2-alpha kinase 3 [K08860; EC 2.7.11.1]
126808530: endoplasmic reticulum chaperone BiP isoform X1 [K09490; EC 5.6.1.10]
126808533: endoplasmic reticulum chaperone BiP isoform X1 [K09490; EC 5.6.1.10]
130010254: endoplasmic reticulum chaperone BiP-like [K09490; EC 5.6.1.10]
126810539: telomere length regulation protein [K11137]
126818745: DEP domain-containing mTOR-interacting protein isoform X1 [K20402]
126826916: TELO2-interacting protein 1 [K20403]
126825197: coiled-coil-helix-coiled-coil-helix domain-containing protein 2 [K22758]
126815273: metalloendopeptidase OMA1, mitochondrial [K23010; EC 3.4.24.-]
126818620: metalloendopeptidase OMA1, mitochondrial [K23010; EC 3.4.24.-]

Name of this pathway: Integrated stress response (ISR) signaling pathway - Patella vulgata (common limpet)
KEGG pathway pvul04156
Class: Cellular Processes > Cell growth and death
